Fatty acid biosynthesis in Pelagibacterium halotolerans B2

Class: Lipid metabolism. Proteins placed by automatic annotation (unreviewed entries).

Member: enoyl-[acyl-carrier-protein] reductase (NADH) (EC 1.3.1.9). Genes: KKY_583 (G4RBW1)
  a 2,3-saturated acyl-[ACP] + NAD(+) = a (2E)-enoyl-[ACP] + NADH + H(+) [RHEA:10240]
Member: beta-ketoacyl-[acyl-carrier-protein] synthase III (EC 2.3.1.180). Genes: fabH (KKY_1134, G4R6H1)
  malonyl-[ACP] + acetyl-CoA + H(+) = 3-oxobutanoyl-[ACP] + CO2 + CoA [RHEA:12080]
Member: 3-hydroxyacyl-[acyl-carrier-protein] dehydratase (EC 4.2.1.59); trans-2-decenoyl-[acyl-carrier-protein] isomerase (EC 5.3.3.14). Genes: fabA (KKY_3431, G4R8L3)
  a (3R)-hydroxyacyl-[ACP] = a (2E)-enoyl-[ACP] + H2O [RHEA:13097]
  (3R)-hydroxydecanoyl-[ACP] = (2E)-decenoyl-[ACP] + H2O [RHEA:41860]
  (2E)-decenoyl-[ACP] = (3Z)-decenoyl-[ACP] [RHEA:23568]
Member: 3-oxoacyl-[acyl-carrier-protein] reductase (EC 1.1.1.100). Genes: KKY_1014 (G4RGJ0)
  a (3R)-hydroxyacyl-[ACP] + NADP(+) = a 3-oxoacyl-[ACP] + NADPH + H(+) [RHEA:17397]
Member: beta-ketoacyl-[acyl-carrier-protein] synthase I (EC 2.3.1.41); beta-ketoacyl-[acyl-carrier-protein] synthase II (EC 2.3.1.179). Genes: KKY_1839 (G4RE86), KKY_1016 (G4RGJ2)
  a fatty acyl-[ACP] + malonyl-[ACP] + H(+) = a 3-oxoacyl-[ACP] + holo-[ACP] + CO2 [RHEA:22836]
  (9Z)-hexadecenoyl-[ACP] + malonyl-[ACP] + H(+) = 3-oxo-(11Z)-octadecenoyl-[ACP] + holo-[ACP] + CO2 [RHEA:55040]
Other members. Genes: KKY_1553 (G4RB72), acpP (KKY_1015, G4RGJ1)
